MapMan bin: Cytoskeleton organisation > microtubular network > microtubule Tubulin heterodimer formation > gamma-Tubulin Ring Complex (gamma-TuRC) > component GCP4
Species: Spirodela polyrhiza
Database: MapMan bin assignment (PLAZA 5.0)
Identifier: 20.1.2.1.4
Parent bin: Cytoskeleton organisation > microtubular network > microtubule Tubulin heterodimer formation > gamma-Tubulin Ring Complex (gamma-TuRC)

Genes assigned to this bin (1):
- Spipo29G0000400
